Organism: Helianthus annuus
Source: MapMan bin assignment (PLAZA 5.0)

Triose-phosphate translocation (4):
HanXRQChr17g0552681, HanXRQChr11g0342581, HanXRQChr11g0342591, HanXRQChr11g0342621

Biosynthesis (23):
HanXRQChr13g0402651, HanXRQChr12g0356821, HanXRQChr05g0150491, HanXRQChr05g0161541, HanXRQChr17g0566841, HanXRQChr01g0028911, HanXRQChr16g0532261, HanXRQChr15g0482381, HanXRQChr10g0279051, HanXRQChr15g0488251, HanXRQChr01g0026151, HanXRQChr14g0428971, HanXRQChr16g0529891, HanXRQChr08g0215681, HanXRQChr09g0268611, HanXRQChr04g0117601, HanXRQChr17g0549641, HanXRQChr14g0432581, HanXRQChr13g0403281, HanXRQChr03g0063181, HanXRQChr14g0453231, HanXRQChr15g0488011, HanXRQChr06g0184891

Translocation (3):
HanXRQChr04g0095911, HanXRQChr05g0139101, HanXRQChr17g0545151

Degradation (65):
HanXRQChr01g0001131, HanXRQChr01g0010141, HanXRQChr01g0010151, HanXRQChr01g0023821, HanXRQChr02g0051291, HanXRQChr03g0081871, HanXRQChr03g0081911, HanXRQChr03g0087861, HanXRQChr04g0095871, HanXRQChr04g0105761, HanXRQChr04g0109581, HanXRQChr04g0114781, HanXRQChr05g0133551, HanXRQChr06g0176101, HanXRQChr06g0184771, HanXRQChr07g0193851, HanXRQChr07g0203641, HanXRQChr07g0203661, HanXRQChr07g0205891, HanXRQChr07g0206731, HanXRQChr07g0207201, HanXRQChr08g0226131, HanXRQChr08g0229771, HanXRQChr09g0252961, HanXRQChr09g0262031,
HanXRQChr09g0266931, HanXRQChr10g0290911, HanXRQChr10g0313171, HanXRQChr10g0318921, HanXRQChr10g0319811, HanXRQChr11g0343711, HanXRQChr12g0354261, HanXRQChr12g0355131, HanXRQChr12g0365681, HanXRQChr12g0368141, HanXRQChr12g0377061, HanXRQChr13g0389051, HanXRQChr13g0401181, HanXRQChr13g0401191, HanXRQChr13g0401481, HanXRQChr13g0407161, HanXRQChr13g0407171, HanXRQChr13g0407191, HanXRQChr13g0409961, HanXRQChr13g0410761, HanXRQChr14g0430071, HanXRQChr14g0438061, HanXRQChr14g0440331, HanXRQChr14g0443371, HanXRQChr14g0452851,
HanXRQChr14g0460131, HanXRQChr14g0461441, HanXRQChr15g0478371, HanXRQChr15g0493771, HanXRQChr15g0493781, HanXRQChr16g0498631, HanXRQChr17g0534701, HanXRQChr17g0538391, HanXRQChr17g0538401, HanXRQChr17g0538411, HanXRQChr17g0544341, HanXRQChr17g0547141, HanXRQChr17g0550731, HanXRQChr17g0555261, HanXRQChr17g0567461

Regulation of partitioning (2):
HanXRQChr01g0011671 HanXRQChr08g0229151

MapMan bin: Carbohydrate metabolism > sucrose metabolism
Identifier: 3.1
Parent bin: Carbohydrate metabolism
Child terms with annotated genes: Carbohydrate metabolism > sucrose metabolism > triose-phosphate translocation (4); Carbohydrate metabolism > sucrose metabolism > biosynthesis (23); Carbohydrate metabolism > sucrose metabolism > translocation (3); Carbohydrate metabolism > sucrose metabolism > degradation (65); Carbohydrate metabolism > sucrose metabolism > regulation of sucrose/starch partitioning (2)
